L-asparagine biosynthesis in Bacteroides xylanisolvens

Class: Amino-acid biosynthesis. Proteins placed by automatic annotation (unreviewed entries).

Sub-pathway: L-asparagine from L-aspartate (ammonia route)
Step 1 of 1: aspartate--ammonia ligase (EC 6.3.1.1). Genes: asnA (GA574_05075, A0A7J5P5V4)
  L-aspartate + NH4(+) + ATP = L-asparagine + AMP + diphosphate + H(+) [RHEA:11372]
